Clusters of the STRING functional association network
Organism: Escherichia coli O157:H7 str. EDL933

Mixed, incl. Bacteriophage lambda Kil protein, and Host-nuclease inhibitor protein Gam: Z1432, Z1433, Z1434, exoW, betW, gamW, kilW, ssbW, Z1441, Z1442, Z3363, Z3364, Z3365, Z3366, Z3367, Z3368, Z3369, Z3370, hcaT, gntT
Mixed, incl. Bacteriophage lambda Kil protein, and Host-nuclease inhibitor protein Gam: Z1432, Z1433, Z1434, exoW, betW, gamW, kilW, ssbW, Z1441, Z1442
Mixed, incl. Bacteriophage lambda Kil protein, and Host-nuclease inhibitor protein Gam: exoW, betW, gamW, kilW, ssbW
Mixed, incl. Bacteriophage lambda Kil protein, and YqaJ-like viral recombinase domain: Z3363, Z3364, Z3365, Z3366, Z3367
Mixed, incl. Protein of unknown function (DUF3168), and Phage tail assembly chaperone: Z1902, Z1903, Z1905, Z1906, Z1910
Mixed, incl. Bacterial secretion system, and Domain of unknown function (DUF892): yafT, Z0244, Z0245, Z0246, Z0247, hcp, Z0249, impL, Z0251, Z0252, tagO, tssH, impK, impJ, tssJ, imp-2, impH, tssF, tssE, impC, Z0263, impB, hcp-2, vgrE-2, Z0273, Z0274, yncI, rhsD, ybbD, Z0654, Z0701, Z0702, Z0705, Z0706, tssI, ybdR, ycaP, Z1921, Z1922, Z1923, Z1924, vgrE, yciG, yciF, yciE, yghA
Mixed, incl. Bacterial secretion system, and ImpA, N-terminal, type VI secretion system: Z0244, Z0245, Z0246, Z0247, hcp, Z0249, impL, Z0251, Z0252, tagO, tssH, impK, impJ, tssJ, imp-2, impH, tssF, tssE, impC, Z0263, impB, hcp-2, vgrE-2, rhsD, ybbD, Z0654, Z0701, Z0702, Z0705, Z0706, tssI, vgrE
Mixed, incl. Bacterial secretion system, and ImpA, N-terminal, type VI secretion system: Z0244, Z0245, Z0246, Z0247, hcp, Z0249, impL, Z0251, Z0252, tagO, tssH, impK, impJ, tssJ, imp-2, impH, tssF, tssE, impC, Z0263, impB, hcp-2, vgrE-2, tssI, vgrE
Mixed, incl. Bacterial secretion system, and Baseplate wedge protein gp25: hcp, Z0249, impL, Z0251, tssH, impK, impJ, tssJ, imp-2, impH, tssF, tssE, impC, impB, hcp-2, vgrE-2, tssI, vgrE
Mixed, incl. Bacterial secretion system, and Baseplate wedge protein gp25: impL, Z0251, tssH, impK, impJ, tssJ, imp-2, impH, tssF, tssE, impC, impB
Mixed, incl. Baseplate wedge protein gp25, and Bacterial secretion system: impJ, tssJ, impH, tssF, tssE
Lysine biosynthesis: dapB, dapD, dapA, lysA, dapF
Mixed, incl. Domain of unknown function (DUF892), and Stress-induced bacterial acidophilic repeat motif: yafT, Z0273, Z0274, yncI, ybdR, ycaP, Z1921, Z1922, Z1923, Z1924, yciG, yciF, yciE, yghA
Domain of unknown function (DUF892), and Stress-induced bacterial acidophilic repeat motif: Z1921, Z1922, Z1923, Z1924, yciG, yciF, yciE
Mixed, incl. Bacteriophage CII protein, and Replication protein P: Z0310, Z0311, Z0312, Z0313, yfdL, yfdK, Z1443, Z1444, Z1445, Z1446, Z1447, Z1448, Z1449, Z1450, Z1451, Z1452, Z1504
Mixed, incl. Peptidase S24-like: Z1443, Z1444, Z1445, Z1446, Z1447
Mixed, incl. Replication protein P, and Bacteriophage replication protein O: Z0311, Z0312, Z0313, yfdL, yfdK
Mostly uncharacterized, incl. AAA domain, and Excisionase-like protein: intS, Z0325, Z0326, Z0327, Z0328, Z0330, Z0331, Z1866, Z1867, Z1869, Z2249, Z2250, Z2251, ydiL, dcuD
Mixed, incl. Excisionase-like protein, and Flavin reductase like domain: Z1866, Z1867, Z2249, Z2250, Z2251, ydiL, dcuD
Arginine biosynthesis: argA, argG, argC, argB, argH
Mixed, incl. AAA domain: Z0325, Z0326, Z0327, Z0328, Z0331
Mixed, incl. Cytolysis, and Endodeoxyribonuclease RusA: Z0959, rrrD, rzpD, Z1468, Z1784, Z1785, Z1786, Z1788, Z1789, rus, Z1874, Z1875, Z1876, Z1877, Z2368, Z2369, Z2370, Z2371, Z2372, Z2374, Z2376, slyD
Mixed, incl. Cytolysis, and Endodeoxyribonuclease RusA: Z0959, rrrD, rzpD, Z1468, Z1784, Z1785, Z1786, Z1788, Z1789, rus, Z1874, Z1875, Z1876, Z1877, slyD
Mixed, incl. Killing by symbiont of host cells, and Phage antitermination protein Q: Z1468, rus, Z1874, Z1875, Z1876, Z1877, slyD
Mixed, incl. Phage antitermination protein Q, and Endodeoxyribonuclease RusA: Z1784, Z1785, Z1786, Z1788, Z1789
Mixed, incl. Lysis protein S, and Protein of unknown function (DUF1327): Z2368, Z2369, Z2370, Z2371, Z2372, Z2374
Mixed, incl. Ascorbate and aldarate metabolism, and TPM domain: ybaM, ybaN, ydcC, Z0856, ydcC-2, Z1059, Z1060, Z1087, Z1088, Z1089, Z1190, Z1629, Z1630, ydaL, yeeY, yeeZ, Orf-3, Z3494, Orf-4, Orf-5, Orf-6, Orf-7, Orf-8, Orf-9, Orf-10, Z4270, Z4271, Z4282, Z4324, Orf-12, Orf-13, Orf-16, Orf-17, Orf-18, Orf-19, Orf-20, Orf-23, Z5027, Z5028, ehaG, Orf-24, Orf-25, Orf-27, yjfQ, yjfR, sgaT, sgaB, ptxA, sgaH, sgaU, sgaE, Orf-29, Orf-30, Orf-31, Orf-32, Z6022
Mixed, incl. TPM domain, and Protein of unknown function DUF262: ydcC, Z1059, Z1060, ydaL, yeeY, yeeZ, Orf-3, Orf-4, Orf-5, Orf-6, Orf-7, Z4324, Orf-12, Orf-13, Orf-16, Orf-17, Orf-18, Orf-19, Orf-20, Orf-23, Orf-24, Orf-25, Orf-27, Orf-29, Orf-30, Orf-31, Orf-32
Mixed, incl. TPM domain, and Protein of unknown function DUF262: ydcC, Z1059, Z1060, ydaL, Orf-4, Orf-5, Orf-6, Orf-7, Z4324, Orf-12, Orf-13, Orf-16, Orf-18, Orf-19, Orf-20, Orf-24, Orf-25, Orf-27, Orf-29, Orf-30, Orf-31, Orf-32
Mixed, incl. TPM domain, and Protein of unknown function DUF262: ydaL, Orf-4, Orf-5, Orf-6, Orf-7, Orf-16, Orf-18, Orf-27, Orf-29, Orf-30, Orf-31, Orf-32
TPM domain, and Protein of unknown function DUF262: ydaL, Orf-6, Orf-7, Orf-18, Orf-31, Orf-32
Mixed, incl. Protein of unknown function (DUF1524), and TPM domain: Orf-4, Orf-5, Orf-16, Orf-29, Orf-30
Mixed, incl. Protein of unknown function (DUF1778), and RelE toxin of RelE / RelB toxin-antitoxin system: Z1059, Z1060, Orf-12, Orf-13, Orf-19, Orf-20, Orf-24, Orf-25
Mixed, incl. Ascorbate and aldarate metabolism, and UDP-glucoronosyl and UDP-glucosyl transferase: ybaM, ybaN, Z1087, Z1088, Z1089, Z1190, Z1629, Z1630, Z3494, Orf-8, Orf-9, Orf-10, Z4270, Z4271, Z4282, Z5027, Z5028, ehaG, yjfQ, yjfR, sgaT, sgaB, ptxA, sgaH, sgaU, sgaE, Z6022
Mostly uncharacterized, incl. UDP-glucoronosyl and UDP-glucosyl transferase, and YadA-like membrane anchor domain: ybaM, ybaN, Z1190, Z1629, Z1630, Z3494, Orf-8, Orf-9, Orf-10, Z4270, Z4271, Z4282, Z5027, Z5028, ehaG, Z6022
Histidine metabolism, and Tryptophan biosynthetic process: ybiB, pabC, trpE_1, trpE_2, trpD, trpC, trpB, trpA, pabB, hisL, hisG, hisD, hisC, hisB, hisH, hisA, hisF, hisI, pabA
Mixed, incl. UDP-glucoronosyl and UDP-glucosyl transferase, and Suppression of phagosomal maturation: Z1190, Z1629, Z1630, Z3494, Orf-8, Orf-9, Orf-10, Z4270, Z4271, Z4282
ABC transporters: Orf-8, Orf-9, Orf-10, Z4270, Z4271
Tryptophan biosynthesis: trpE_1, trpE_2, trpD, trpC, trpB, trpA
Lactone catabolic process, and Ascorbate and aldarate metabolism: yjfR, sgaT, sgaB, ptxA, sgaH, sgaU, sgaE
